XMP biosynthesis via de novo pathway in Paenibacillus pectinilyticus

Class: Purine metabolism. Proteins placed by automatic annotation (unreviewed entries).

Sub-pathway: XMP from IMP
Step 1 of 1: IMP dehydrogenase (EC 1.1.1.205). Genes: guaB (A8709_20130, A0A1C0ZY66)
  IMP + NAD(+) + H2O = XMP + NADH + H(+) [RHEA:11708]
